Glutathione metabolism - Desulfosporosinus meridiei
KEGG pathway dmi00480
Organism: Desulfosporosinus meridiei (Prokaryotes > Bacteria > Clostridia > Desulfosporosinus)
Projected from a reference pathway through KEGG orthologs, so not all of it need apply to this organism.
Class: Metabolism > Metabolism of other amino acids

## Reactions
* Glutathione => Glutathione disulfide. Hydrogen peroxide + 2 Glutathione <=> Glutathione disulfide + 2 H2O (R00274, EC 1.11.1.9). Catalysed by glutathione peroxidase: Desmer_0663.
* NADP+ => NADPH. Isocitrate + NADP+ <=> 2-Oxoglutarate + CO2 + NADPH + H+ (R00267, EC 1.1.1.42). Catalysed by isocitrate dehydrogenase: Desmer_1498.
* Putrescine => Spermidine. S-Adenosylmethioninamine + Putrescine <=> 5'-Methylthioadenosine + Spermidine (R01920, EC 2.5.1.16). Catalysed by spermidine synthase: Desmer_0135.
* Cadaverine => Aminopropylcadaverine. S-Adenosylmethioninamine + Cadaverine <=> 5'-Methylthioadenosine + Aminopropylcadaverine (R08359, EC 2.5.1.16). Catalysed by spermidine synthase: Desmer_0135.
